Antigen processing and presentation - Delphinus delphis (saddleback dolphin)
KEGG pathway ddp04612
Organism: Delphinus delphis (saddleback dolphin) (Eukaryotes > Animals > Mammals > Artiodactyla)
Projected from a reference pathway through KEGG orthologs, so not all of it need apply to this organism.
Class: Organismal Systems > Immune system

Interactions and regulation (reference wiring, genes placed by orthology):
  IFNG activates PSME1/PSME3.
  TNF activates PSME1/PSME3.
  TAPBP binds TAP1/TAP2.
  LGMN activates CD74.
  CD74 changes state to CD74.
  CTSB group (CTSB, CTSL, CTSS, 132427491 [CTSL]) activates CD74.
  CIITA activates RFX5/RFXANK/RFXAP, CREB1 and NFYA/NFYB/NFYC.

Genes:
  CTSB (132427600): (RefSeq) cathepsin B [K01363; EC 3.4.22.1]
  CTSL (132426721): (RefSeq) procathepsin L isoform X1 [K01365; EC 3.4.22.15]
  132427491: procathepsin L [K01365; EC 3.4.22.15]
  CTSS (132436534): (RefSeq) cathepsin S [K01368; EC 3.4.22.27]
  LGMN (132420038): (RefSeq) legumain [K01369; EC 3.4.22.34]
  TNF (132431776): tumor necrosis factor [K03156]
  HSP90AA1 (132419981): molecular chaperone HtpG [K04079]
  HSP90AB1 (132431962): molecular chaperone HtpG [K04079]
  IFNG (132433235): interferon gamma [K04687]
  TAP1 (132432106): (RefSeq) antigen peptide transporter 1 [K05653; EC 7.4.2.14]
  TAP2 (132432108): (RefSeq) antigen peptide transporter 2 [K05654; EC 7.4.2.14]
  CREB1 (132428407): cyclic AMP-responsive element-binding protein 1 [K05870]
  CD4 (132434398): T-cell surface glycoprotein CD4 [K06454]
  CD8A (132435607): T-cell surface glycoprotein CD8 alpha chain [K06458]
  CD8B (132435606): T-cell surface glycoprotein CD8 beta chain [K06459]
  CD74 (132423148): CD74 antigen [K06505]
  PSME1 (132420400): proteasome activator subunit 1 (PA28 alpha) [K06696]
  PSME3 (132414682): proteasome activator subunit 3 (PA28 gamma) [K06698]
  CANX (132422992): calnexin [K08054]
  132420588: beta-2-microglobulin [K08055]
  PDIA3 (132420573): (RefSeq) protein disulfide-isomerase A3 [K08056; EC 5.3.4.1]
  132420553: calreticulin [K08057]
  CALR (132422834): calreticulin [K08057]
  TAPBP (132432095): TAP binding protein (tapasin) [K08058]
  IFI30 (132421839): interferon, gamma-inducible protein 30 [K08059]
  CIITA (132438003): (RefSeq) MHC class II transactivator [K08060; EC 2.7.11.1]
  RFX5 (132436850): regulatory factor X 5 [K08061]
  RFXANK (132422884): regulatory factor X-associated ankyrin-containing protein [K08062]
  RFXAP (132413924): regulatory factor X-associated protein [K08063]
  NFYA (132432018): nuclear transcription factor Y, alpha [K08064]
  NFYB (132434010): nuclear transcription Y subunit beta [K08065]
  NFYC (132430921): nuclear transcription factor Y, gamma [K08066]
  HSPA4 (132423289): heat shock 70kDa protein 4 [K09489]
  HSPA5 (132427069): (RefSeq) endoplasmic reticulum chaperone BiP [K09490; EC 5.6.1.10]
  HSPA2 (132420202): (RefSeq) heat shock-related 70 kDa protein 2 [K26598]
  TAPBPL (132433438): tapasin-related protein [K28445]
